Pathway: Zeatin biosynthesis - Actinidia eriantha (wild kiwifruit)
KEGG pathway aew00908
Organism: Actinidia eriantha (wild kiwifruit) (Eukaryotes > Plants > Eudicots > Actinidiaceae)
Genes are placed on KEGG's reference pathway by orthology. The organism may not use every step.
Class: Metabolism > Metabolism of terpenoids and polyketides

Reactions:
  Dimethylallyl diphosphate + tRNA => tRNA containing 6-isopentenyladenosine. Dimethylallyl diphosphate + tRNA adenine <=> Diphosphate + tRNA containing 6-isopentenyladenosine (R01122, EC 2.5.1.75). Catalysed by tRNA dimethylallyltransferase: IPT9 (130751388), IPT2 (130755859).
  UDP-glucose + cis-Zeatin => O-beta-D-Glucopyranosyl-cis-zeatin + UDP. UDP-glucose + cis-Zeatin <=> UDP + O-beta-D-Glucopyranosyl-cis-zeatin (R07260, EC 2.4.1.215). Catalysed by cis-zeatin O-glucosyltransferase: 130757587, 130773784, 130773794, 130775363, 130775553, 130784196, 130784241, 130786993, 130788854.
  Dimethylallyl diphosphate + AMP => N6-(delta2-Isopentenyl)-adenosine 5'-monophosphate. Dimethylallyl diphosphate + AMP <=> Diphosphate + N6-(delta2-Isopentenyl)-adenosine 5'-monophosphate (R04038, EC 2.5.1.27). Catalysed by adenylate dimethylallyltransferase (cytokinin synthase): IPT3 (130751942), 130763290, 130766120, 130770712, 130775088, 130779046.
  N6-(delta2-Isopentenyl)-adenosine 5'-monophosphate => trans-Zeatin riboside monophosphate. N6-(delta2-Isopentenyl)-adenosine 5'-monophosphate + [Reduced NADPH---hemoprotein reductase] + Oxygen <=> trans-Zeatin riboside monophosphate + [Oxidized NADPH---hemoprotein reductase] + H2O (R08055). Catalysed by cytokinin trans-hydroxylase: 130757102, 130768197, 130774056, 130777183.
  Dihydrozeatin + UDP-glucose => UDP + Dihydrozeatin-O-glucoside. Dihydrozeatin + UDP-glucose <=> Dihydrozeatin-O-glucoside + UDP (R08076, EC 2.4.1.-). Catalysed by UDP-glucosyltransferase 73C: 130760372.
  N6-(Delta2-Isopentenyl)-adenine => 3-Methyl-2-butenal + Adenine. N6-(Delta2-Isopentenyl)-adenine + H2O + Acceptor <=> Adenine + 3-Methyl-2-butenal + Reduced acceptor (R05708, EC 1.5.99.12). Catalysed by cytokinin dehydrogenase: 130756214, 130757427, 130758573, 130780544, 130781029, 130783369, 130784358, 130785995, 130789123, 130789908, 130795323.
  Dimethylallyl diphosphate + ATP => Isopentenyladenosine-5'-triphosphate. Dimethylallyl diphosphate + ATP <=> Isopentenyladenosine-5'-triphosphate + Diphosphate (R08051, EC 2.5.1.112). Catalysed by adenylate dimethylallyltransferase (cytokinin synthase): IPT3, 130763290, 130766120, 130770712, 130775088, 130779046.
  Isopentenyladenosine-5'-triphosphate => trans-Zeatin riboside triphosphate. Isopentenyladenosine-5'-triphosphate + [Reduced NADPH---hemoprotein reductase] + Oxygen <=> trans-Zeatin riboside triphosphate + [Oxidized NADPH---hemoprotein reductase] + H2O (R08053). Catalysed by cytokinin trans-hydroxylase: 130757102, 130768197, 130774056, 130777183.
  Isopentenyladenosine-5'-diphosphate => trans-Zeatin riboside diphosphate. Isopentenyladenosine-5'-diphosphate + [Reduced NADPH---hemoprotein reductase] + Oxygen <=> trans-Zeatin riboside diphosphate + [Oxidized NADPH---hemoprotein reductase] + H2O (R08054). Catalysed by cytokinin trans-hydroxylase: 130757102, 130768197, 130774056, 130777183.
  Dimethylallyl diphosphate + ADP => Isopentenyladenosine-5'-diphosphate. Dimethylallyl diphosphate + ADP <=> Isopentenyladenosine-5'-diphosphate + Diphosphate (R08052, EC 2.5.1.112). Catalysed by adenylate dimethylallyltransferase (cytokinin synthase): IPT3, 130763290, 130766120, 130770712, 130775088, 130779046.
